# Cell cycle organisation > cytokinesis > phragmoplast microtubule organization > phragmoplast integrity regulator (Kinesin-12)

Organism: Trifolium pratense
Source: MapMan bin assignment (PLAZA 5.0)

Genes assigned to this bin (2):
- TPR.G12513
- TPR.G4215

Identifier: 13.4.3.7
Parent bin: Cell cycle organisation > cytokinesis > phragmoplast microtubule organization
